Organism: Triticum dicoccoides
Source: MapMan bin assignment (PLAZA 5.0)

Genes assigned to this bin (2):
- LOC119303954 (PIN2/TERF1-interacting telomerase inhibitor 1-like)
- LOC119291806 (uncharacterized G-patch domain protein DDB_G0278987-like)

MapMan bin: Protein biosynthesis > ribosome biogenesis > large ribosomal subunit (LSU) > LSU processome > 60S ribosomal subunit cytoplasmic maturation > maturation factor (GDP1)
Identifier: 17.1.2.2.3.7
Parent bin: Protein biosynthesis > ribosome biogenesis > large ribosomal subunit (LSU) > LSU processome > 60S ribosomal subunit cytoplasmic maturation
